Organism: Bacteroides faecalis. Proteins placed by automatic annotation (unreviewed entries).

Sub-pathway: protein N(6)-(lipoyl)lysine from octanoyl-[acyl-carrier-protein]
Step 1 of 2: lipoyl(octanoyl) transferase (EC 2.3.1.181). Genes: lipB (KGMB02408_13320, A0A401LSK7)
  octanoyl-[ACP] + L-lysyl-[protein] = N(6)-octanoyl-L-lysyl-[protein] + holo-[ACP] + H(+) [RHEA:17665]
Step 2 of 2: lipoyl synthase (EC 2.8.1.8). Genes: lipA (KGMB02408_10970, A0A401LRF0)
  [[Fe-S] cluster scaffold protein carrying a second [4Fe-4S](2+) cluster] + N(6)-octanoyl-L-lysyl-[protein] + 2 oxidized [2Fe-2S]-[ferredoxin] + 2 S-adenosyl-L-methionine + 4 H(+) = [[Fe-S] cluster scaffold protein] + N(6)-[(R)-dihydrolipoyl]-L-lysyl-[protein] + 4 Fe(3+) + 2 hydrogen sulfide + 2 5'-deoxyadenosine + 2 L-methionine + 2 reduced [2Fe-2S]-[ferredoxin] [RHEA:16585]

Pathway: protein lipoylation via endogenous pathway (protein modification) in Bacteroides faecalis.
